Pathway: Alanine, aspartate and glutamate metabolism - Sinomonas puerhi
KEGG pathway spue00250
Organism: Sinomonas puerhi (Prokaryotes > Bacteria > Actinomycetota > Sinomonas)
Projected from a reference pathway through KEGG orthologs, so not all of it need apply to this organism.
Class: Metabolism > Amino acid metabolism

[GABA (gamma-Aminobutyrate) shunt (module M00027, complete in this genome)]
1. L-Glutamate => 4-Aminobutanoate. L-Glutamate <=> 4-Aminobutanoate + CO2 (R00261, EC 4.1.1.15). Catalysed by glutamate decarboxylase: AB5L97_14770.
2. 4-Aminobutanoate <=> Succinate semialdehyde. 4-Aminobutanoate + 2-Oxoglutarate <=> Succinate semialdehyde + L-Glutamate (R01648, EC 2.6.1.19). Catalysed by 4-aminobutyrate aminotransferase: AB5L97_17750; 4-aminobutyrate aminotransferase / (S)-3-amino-2-methylpropionate transaminase / 5-aminovalerate transaminase: gabT (AB5L97_14555), AB5L97_17155.
3. Succinate semialdehyde => Succinate. Succinate semialdehyde + NAD+ + H2O <=> Succinate + NADH + H+ (R00713, EC 1.2.1.16). Catalysed by succinate-semialdehyde dehydrogenase / glutarate-semialdehyde dehydrogenase: AB5L97_02405, AB5L97_03955, AB5L97_04135, AB5L97_06420, AB5L97_16420, AB5L97_16935, AB5L97_17740. Alternatively: Succinate semialdehyde + NADP+ + H2O <=> Succinate + NADPH + H+ (R00714, EC 1.2.1.16, 1.2.1.79). Catalysed by succinate-semialdehyde dehydrogenase / glutarate-semialdehyde dehydrogenase: AB5L97_02405, AB5L97_03955, AB5L97_04135, AB5L97_06420, AB5L97_16420, AB5L97_16935, AB5L97_17740.

[Further reactions]
- L-Glutamate <=> Ammonia + 2-Oxoglutarate. L-Glutamate + NAD+ + H2O <=> 2-Oxoglutarate + Ammonia + NADH + H+ (R00243, EC 1.4.1.2). Catalysed by glutamate dehydrogenase: AB5L97_12250.
- L-Glutamate <=> Ammonia + 2-Oxoglutarate. L-Glutamate + NADP+ + H2O <=> 2-Oxoglutarate + Ammonia + NADPH + H+ (R00248, EC 1.4.1.13). Catalysed by glutamate synthase (NADPH) large chain: gltB (AB5L97_08925); glutamate synthase (NADPH) small chain: AB5L97_08930.
- L-Glutamine + 2-Oxoglutarate => L-Glutamate. 2 L-Glutamate + NADP+ <=> L-Glutamine + 2-Oxoglutarate + NADPH + H+ (R00114, EC 1.4.1.13). Catalysed by glutamate synthase (NADPH) large chain: gltB; glutamate synthase (NADPH) small chain: AB5L97_08930.
- L-Glutamate => L-Glutamine. ATP + L-Glutamate + Ammonia <=> ADP + Orthophosphate + L-Glutamine (R00253, EC 6.3.1.2). Catalysed by glutamine synthetase: AB5L97_08360, glnA (AB5L97_08375).
- L-Glutamine => Ammonia + L-Glutamate. L-Glutamine + H2O <=> L-Glutamate + Ammonia (R00256, EC 3.5.1.2, 6.3.5.5). Catalysed by carbamoyl-phosphate synthase large subunit: carB (AB5L97_09990); carbamoyl-phosphate synthase small subunit: carA (AB5L97_09995); phosphoribosylformylglycinamidine synthase subunit PurQ / glutaminase: purQ (AB5L97_02555).
- L-Glutamine => Carbamoyl phosphate. 2 ATP + L-Glutamine + HCO3- + H2O <=> 2 ADP + Orthophosphate + L-Glutamate + Carbamoyl phosphate (R00575, EC 6.3.5.5). Catalysed by carbamoyl-phosphate synthase large subunit: carB; carbamoyl-phosphate synthase small subunit: carA.
- L-Glutamine => D-Glucosamine 6-phosphate. L-Glutamine + D-Fructose 6-phosphate <=> L-Glutamate + D-Glucosamine 6-phosphate (R00768, EC 2.6.1.16). Catalysed by glutamine---fructose-6-phosphate transaminase (isomerizing): glmS (AB5L97_13555).
- L-Glutamine => 5-Phosphoribosylamine. 5-Phosphoribosylamine + Diphosphate + L-Glutamate <=> L-Glutamine + 5-Phospho-alpha-D-ribose 1-diphosphate + H2O (R01072, EC 2.4.2.14). Catalysed by amidophosphoribosyltransferase: purF (AB5L97_15810).
- (S)-1-Pyrroline-5-carboxylate <=> L-Glutamate. (S)-1-Pyrroline-5-carboxylate + NAD+ + 2 H2O <=> L-Glutamate + NADH + H+ (R00707, EC 1.2.1.88). Catalysed by RHH-type transcriptional regulator, proline utilization regulon repressor / proline dehydrogenase / delta 1-pyrroline-5-carboxylate dehydrogenase: AB5L97_00910.
- (S)-1-Pyrroline-5-carboxylate <=> L-Glutamate. (S)-1-Pyrroline-5-carboxylate + NADP+ + 2 H2O <=> L-Glutamate + NADPH + H+ (R00708, EC 1.2.1.88). Catalysed by RHH-type transcriptional regulator, proline utilization regulon repressor / proline dehydrogenase / delta 1-pyrroline-5-carboxylate dehydrogenase: AB5L97_00910.
- L-Alanine <=> Pyruvate. L-Alanine + 2-Oxoglutarate <=> Pyruvate + L-Glutamate (R00258, EC 2.6.1.2). Catalysed by alanine-synthesizing transaminase: AB5L97_13020.
- Pyruvate => L-Alanine. L-Alanine + NAD+ + H2O <=> Pyruvate + Ammonia + NADH + H+ (R00396, EC 1.4.1.1). Catalysed by alanine dehydrogenase: ald (AB5L97_17570).
- L-Alanine => Pyruvate. L-Alanine + Glyoxylate <=> Pyruvate + Glycine (R00369, EC 2.6.1.44). Catalysed by alanine-glyoxylate transaminase / serine-glyoxylate transaminase / serine-pyruvate transaminase: AB5L97_18030.
- L-Aspartate <=> Oxaloacetate. L-Aspartate + 2-Oxoglutarate <=> Oxaloacetate + L-Glutamate (R00355, EC 2.6.1.1). Catalysed by aspartate aminotransferase: AB5L97_13995.
- L-Aspartate => Oxaloacetate. L-Aspartate + H2O + Oxygen <=> Oxaloacetate + Ammonia + Hydrogen peroxide (R00357, EC 1.4.3.16). Catalysed by L-aspartate oxidase: AB5L97_11415.
- L-Aspartate => Fumarate. L-Aspartate <=> Fumarate + Ammonia (R00490, EC 4.3.1.1). Catalysed by aspartate ammonia-lyase: AB5L97_11390.
- L-Aspartate <=> L-Asparagine. ATP + L-Aspartate + L-Glutamine + H2O <=> AMP + Diphosphate + L-Asparagine + L-Glutamate (R00578, EC 6.3.5.4). Catalysed by asparagine synthase (glutamine-hydrolysing): asnB (AB5L97_10170).
- L-Aspartate => N6-(1,2-Dicarboxyethyl)-AMP. GTP + IMP + L-Aspartate <=> GDP + Orthophosphate + N6-(1,2-Dicarboxyethyl)-AMP (R01135, EC 6.3.4.4). Catalysed by adenylosuccinate synthase: AB5L97_02355.
- N6-(1,2-Dicarboxyethyl)-AMP => Fumarate. N6-(1,2-Dicarboxyethyl)-AMP <=> Fumarate + AMP (R01083, EC 4.3.2.2). Catalysed by adenylosuccinate lyase: purB (AB5L97_17965).
- L-Aspartate => N-Carbamoyl-L-aspartate. Carbamoyl phosphate + L-Aspartate <=> Orthophosphate + N-Carbamoyl-L-aspartate (R01397, EC 2.1.3.2). Catalysed by aspartate carbamoyltransferase catalytic subunit: AB5L97_10010.
- L-Aspartate => N-(L-Arginino)succinate. ATP + L-Citrulline + L-Aspartate <=> AMP + Diphosphate + N-(L-Arginino)succinate (R01954, EC 6.3.4.5). Catalysed by argininosuccinate synthase: AB5L97_07795.
- N-(L-Arginino)succinate => Fumarate. N-(L-Arginino)succinate <=> Fumarate + L-Arginine (R01086, EC 4.3.2.1). Catalysed by argininosuccinate lyase: argH (AB5L97_07800).

[Modules complete in this genome]
- GABA (gamma-Aminobutyrate) shunt (M00027)
